GDP-L-fucose biosynthesis via de novo pathway in Streptomyces mesophilus

Class: Nucleotide-sugar biosynthesis. Proteins placed by automatic annotation (unreviewed entries).

Sub-pathway: GDP-L-fucose from GDP-alpha-D-mannose
Step 2 of 2: GDP-L-fucose synthase (EC 1.1.1.271). Genes: fcl (G6045_11185, A0A6G4XF80)
  GDP-beta-L-fucose + NADP(+) = GDP-4-dehydro-alpha-D-rhamnose + NADPH + H(+) [RHEA:18885]
